Pathway: Carbon fixation pathways in prokaryotes - Candidatus Haliotispira prima
KEGG pathway hpri00720
Organism: Candidatus Haliotispira prima (Prokaryotes > Bacteria > Spirochaetota > Haliotispira)
Genes are placed on KEGG's reference pathway by orthology. The organism may not use every step.
Only part of this genome's gene assignments is listed here.
Class: Metabolism > Energy metabolism

Reactions
Acetyl-CoA => Malonyl-CoA. ATP + Acetyl-CoA + HCO3- <=> ADP + Orthophosphate + Malonyl-CoA (R00742, EC 6.4.1.2). Catalysed by acetyl-CoA carboxylase carboxyl transferase subunit alpha: P0082_02015; acetyl-CoA carboxylase carboxyl transferase subunit beta: accD (P0082_00245); acetyl-CoA carboxylase biotin carboxyl carrier protein: accB (P0082_00235).
Succinate <=> Fumarate. Quinone + Succinate <=> Hydroquinone + Fumarate (R02164, EC 1.3.5.1). Catalysed by succinate dehydrogenase flavoprotein subunit: sdhA (P0082_07530); succinate dehydrogenase iron-sulfur subunit: sdhB (P0082_07525).
Acetyl-CoA => Pyruvate. 2 Reduced ferredoxin + Acetyl-CoA + CO2 + 2 H+ <=> 2 Oxidized ferredoxin + Pyruvate + CoA (R01196, EC 1.2.7.1, 1.2.7.11). Catalysed by 2-oxoglutarate/2-oxoacid ferredoxin oxidoreductase subunit alpha: vorB (P0082_08660); pyruvate-ferredoxin/flavodoxin oxidoreductase: nifJ (P0082_02685).
Acetyl-CoA => Pyruvate. Pyruvate + CoA + Oxidized flavodoxin <=> Acetyl-CoA + CO2 + Reduced flavodoxin (R10866, EC 1.2.8.1). Catalysed by pyruvate-ferredoxin/flavodoxin oxidoreductase: nifJ.
Succinyl-CoA => 2-Oxoglutarate. 2 Reduced ferredoxin + Succinyl-CoA + CO2 + 2 H+ <=> 2 Oxidized ferredoxin + 2-Oxoglutarate + CoA (R01197, EC 1.2.7.11, 1.2.7.3). Catalysed by 2-oxoglutarate/2-oxoacid ferredoxin oxidoreductase subunit alpha: vorB.
Acetyl-CoA <=> Acetyl phosphate. Acetyl-CoA + Orthophosphate <=> CoA + Acetyl phosphate (R00230, EC 2.3.1.8). Catalysed by phosphate acetyltransferase: pta (P0082_02090).
Acetate => Acetyl-CoA. ATP + Acetate + CoA <=> AMP + Diphosphate + Acetyl-CoA (R00235, EC 6.2.1.1). Catalysed by acetyl-CoA synthetase: acs (P0082_04940).

Modules complete in this genome
Phosphate acetyltransferase-acetate kinase pathway, acetyl-CoA => acetate (M00579)
